Degradation of flavonoids - Paraclostridium bifermentans
KEGG pathway pbif00946
Organism: Paraclostridium bifermentans (Prokaryotes > Bacteria > Clostridia > Paraclostridium)
Derived from the reference map by orthology, which does not show that the pathway is active here.
Only part of this genome's gene assignments is listed here.
Class: Metabolism > Biosynthesis of other secondary metabolites

Reactions
  Daidzin => Daidzein. Daidzin + H2O <=> Daidzein + beta-D-Glucose (R13051, EC 3.2.1.21). Catalysed by beta-glucosidase: KXZ80_09715.
  Genistin => Genistein. Genistin + H2O <=> Genistein + beta-D-Glucose (R13052, EC 3.2.1.21). Catalysed by beta-glucosidase: KXZ80_09715.
  Isoquercitrin => Quercetin. Isoquercitrin + H2O <=> Quercetin + beta-D-Glucose (R13065, EC 3.2.1.21). Catalysed by beta-glucosidase: KXZ80_09715.
  Naringenin 7-O-beta-D-glucoside => Naringenin. Naringenin 7-O-beta-D-glucoside + H2O <=> Naringenin + beta-D-Glucose (R13081, EC 3.2.1.21). Catalysed by beta-glucosidase: KXZ80_09715.
